Starch and sucrose metabolism - Tetragenococcus halophilus NBRC 12172
KEGG pathway thl00500
Organism: Tetragenococcus halophilus NBRC 12172 (Prokaryotes > Bacteria > Bacilli > Tetragenococcus)
Projected from a reference pathway through KEGG orthologs, so not all of it need apply to this organism.
Class: Metabolism > Carbohydrate metabolism

Glycogen biosynthesis, glucose-1P => glycogen/starch (module M00854, partly present):
1) D-Glucose 1-phosphate => UDP-glucose. UTP + D-Glucose 1-phosphate <=> Diphosphate + UDP-glucose (R00289, EC 2.7.7.9). Catalysed by UTP--glucose-1-phosphate uridylyltransferase: galU (TEH_17210), galU (TEH_21040).
2) UDP-glucose => Amylose. Reaction R00292. No gene is listed for this step.
3) From the substrate of step 1: D-Glucose 1-phosphate => ADP-glucose. ATP + D-Glucose 1-phosphate <=> Diphosphate + ADP-glucose (R00948, EC 2.7.7.27). Catalysed by glucose-1-phosphate adenylyltransferase: TEH_15520, glgC (TEH_15530).
4) ADP-glucose => Amylose. Reaction R02421. No gene is listed for this step.
5) Amylose <=> Starch (R02110, EC 2.4.1.18). Catalysed by 1,4-alpha-glucan branching enzyme: glgB (TEH_15540).

Further reactions:
- D-Glucose 1-phosphate <=> D-Glucose 6-phosphate (R08639, EC 5.4.2.2). Catalysed by phosphoglucomutase: pgm (TEH_17050).
- D-Glucose => D-Glucose 6-phosphate. ATP + D-Glucose <=> ADP + D-Glucose 6-phosphate (R00299, EC 2.7.1.2). Catalysed by glucokinase: glk (TEH_19870).
- beta-D-Glucose 1-phosphate <=> D-Glucose 6-phosphate (R11310, EC 5.4.2.6). Catalysed by beta-phosphoglucomutase: pgmB (TEH_00390).
- D-Glucose 6-phosphate <=> D-Fructose 6-phosphate (R00771, EC 5.3.1.9). Catalysed by glucose-6-phosphate isomerase: pgi (TEH_08200).
- alpha,alpha'-Trehalose 6-phosphate => D-Glucose + D-Glucose 6-phosphate. H2O + alpha,alpha'-Trehalose 6-phosphate <=> D-Glucose + D-Glucose 6-phosphate (R00837, EC 3.2.1.122). Catalysed by maltose-6'-phosphate glucosidase: TEH_12420, TEH_20940.
- alpha,alpha-Trehalose => alpha,alpha'-Trehalose 6-phosphate. alpha,alpha-Trehalose + Protein N(pi)-phospho-L-histidine <=> alpha,alpha'-Trehalose 6-phosphate + Protein histidine (R02780, EC 2.7.1.201). Catalysed by sugar PTS system EIIA component: TEH_01520; trehalose PTS system EIIBC or EIIBCA component: treP (TEH_00410).
- Cellobiose => D-Glucose. Cellobiose + H2O <=> 2 D-Glucose (R00306, EC 3.2.1.21). Catalysed by beta-glucosidase: bglB (TEH_04980).
- Cellobiose => 6-Phospho-beta-D-glucosyl-(1,4)-D-glucose. Protein N(pi)-phospho-L-histidine + Cellobiose <=> Protein histidine + 6-Phospho-beta-D-glucosyl-(1,4)-D-glucose (R11172, EC 2.7.1.205). Catalysed by cellobiose PTS system EIIA component: TEH_05330, TEH_16740, celC (TEH_10950); cellobiose PTS system EIIB component: TEH_05350, TEH_17490, TEH_16750, celA (TEH_10940); cellobiose PTS system EIIC component: TEH_05360, TEH_11890, TEH_12390, TEH_16730, celB (TEH_10970), TEH_07040, TEH_06080.
- 6-Phospho-beta-D-glucosyl-(1,4)-D-glucose => D-Glucose 6-phosphate + D-Glucose. 6-Phospho-beta-D-glucosyl-(1,4)-D-glucose + H2O <=> D-Glucose + D-Glucose 6-phosphate (R00839, EC 3.2.1.86). Catalysed by 6-phospho-beta-glucosidase: bglA (TEH_05140), bglA (TEH_05910), bglA (TEH_04780), TEH_12380, bglA (TEH_10930), bglA (TEH_17060), TEH_11510, TEH_07050, bglA (TEH_20330).
- Cellodextrin => Cellobiose + D-Glucose. Cellodextrin + (n-2) H2O <=> (n-2) D-Glucose + Cellobiose (R02887, EC 3.2.1.21). Catalysed by beta-glucosidase: bglB.
- Starch <=> Dextrin + Maltose (R02112, EC 3.2.1.1, 3.2.1.133). Catalysed by alpha-amylase: amy (TEH_10730); cyclomaltodextrinase / maltogenic alpha-amylase / neopullulanase: TEH_03100.
- Maltose => D-Glucose. Maltose + H2O <=> 2 D-Glucose (R00028, EC 3.2.1.20). Catalysed by alpha-glucosidase: TEH_11970, TEH_12160.
- Maltose => D-Glucose + beta-D-Glucose 1-phosphate. Maltose + Orthophosphate <=> D-Glucose + beta-D-Glucose 1-phosphate (R01555, EC 2.4.1.8). Catalysed by maltose phosphorylase: TEH_01510.
- Maltose => Maltose 6'-phosphate. Protein N(pi)-phospho-L-histidine + Maltose <=> Protein histidine + Maltose 6'-phosphate (R04111, EC 2.7.1.208). Catalysed by alpha-glucoside PTS system EIICB component: TEH_20930, TEH_12000, TEH_12410; sugar PTS system EIIA component: TEH_01520.
- Maltose 6'-phosphate => D-Glucose + D-Glucose 6-phosphate. H2O + Maltose 6'-phosphate <=> D-Glucose + D-Glucose 6-phosphate (R00838, EC 3.2.1.122). Catalysed by maltose-6'-phosphate glucosidase: TEH_12420, TEH_20940.
- Maltose 6'-phosphate => Maltose. Maltose 6'-phosphate + H2O <=> Maltose + Orthophosphate (R10486, EC 3.1.3.90). Catalysed by maltose 6'-phosphate phosphatase: TEH_11980.
- Cyclomaltodextrin => Maltodextrin. Cyclomaltodextrin + H2O <=> Maltodextrin (R03122, EC 3.2.1.54). Catalysed by cyclomaltodextrinase / maltogenic alpha-amylase / neopullulanase: TEH_03100.
- Maltodextrin => Maltose. Maltodextrin + H2O <=> Maltose (R11262, EC 3.2.1.1, 3.2.1.133). Catalysed by alpha-amylase: amy; cyclomaltodextrinase / maltogenic alpha-amylase / neopullulanase: TEH_03100.
- Sucrose => D-Glucose + D-Fructose. Sucrose + H2O <=> D-Fructose + D-Glucose (R00801, EC 3.2.1.20, 3.2.1.26). Catalysed by alpha-glucosidase: TEH_11970, TEH_12160; beta-fructofuranosidase: scrB (TEH_02990), TEH_12010.
- D-Fructose => D-Fructose 6-phosphate. ATP + D-Fructose <=> ADP + D-Fructose 6-phosphate (R00760, EC 2.7.1.4). Catalysed by fructokinase: scrK (TEH_03000).
- Sucrose => Sucrose 6-phosphate. Sucrose + Protein N(pi)-phospho-L-histidine <=> Sucrose 6-phosphate + Protein histidine (R00811, EC 2.7.1.211). Catalysed by sucrose PTS system EIIBCA or EIIBC component: TEH_12190, murP (TEH_24420).
- Sucrose 6-phosphate => D-Fructose + D-Glucose 6-phosphate. Sucrose 6-phosphate + H2O <=> D-Fructose + D-Glucose 6-phosphate (R03921, EC 3.2.1.26). Catalysed by beta-fructofuranosidase: scrB, TEH_12010.
- beta-D-Glucoside => D-Glucose. beta-D-Glucoside + H2O <=> D-Glucose + ROH (R03527, EC 3.2.1.21). Catalysed by beta-glucosidase: bglB.
